EMBL GEMs Streptomyces clavuligerus F613 1: Aromatic Acid Breakdown
Organism: Streptomyces clavuligerus F613 1
3 reactions and 2 genes.
The model file names no subsystems; reactions are grouped by the subsystem or pathway that their identifiers have in BiGG, VMH, KEGG or MetaCyc, so a group may be only a fragment of its pathway.

1. HPA permease
   H+ [periplasm] + 3 Hydroxyphenylacetic acid [periplasm] → H+ [cytosol] + 3 Hydroxyphenylacetic acid [cytosol]
   Genes: WP_003954478.1

2. HPA monooxygenase, EC 1.14.14.9
   H+ + NADH + O2 + 3 Hydroxyphenylacetic acid → H2O + NAD+ + 3-4-Dihydroxyphenylacetate  (cytosol)

3. Phenylacetic acid transport via outer membrane porin
   Phenylacetic acid [extracellular space] ⇌ Phenylacetic acid [periplasm]
   Genes: CRV15_RS18495

Genes: WP_003954478.1, CRV15_RS18495